Organism: Sarcina JB2, genome GCF_015708635.1 (Clostridia); 10 of 18 orthologous groups of one pathway present.

- Pgi, Glucose-6-phosphate isomerase (COG0166; EC 5.3.1.9): HH195_RS09195 (WP_055260062.1, 449 aa)
- PfkA, 6-phosphofructokinase, ATP- or PPi-dependent (COG0205; EC 2.7.1.11;EC 2.7.1.90): HH195_RS00905 (WP_055259866.1, 319 aa), HH195_RS03955 (WP_055257850.1, 365 aa), HH195_RS04125 (WP_055257782.1, 405 aa)
- RbsK, 6-phosphofructokinase, ribokinase family (COG0524; EC 2.7.1.11): HH195_RS03720 (WP_196371628.1, 317 aa), HH195_RS04730 (WP_196371761.1, 316 aa), HH195_RS09295 (WP_196370925.1, 339 aa)
- Fba, Fructose bisphosphate aldolase, class II (COG0191; EC 4.1.2.13): HH195_RS02585 (WP_055258407.1, 288 aa), HH195_RS03330 (WP_196371567.1, 284 aa)
- TpiA, Triosephosphate isomerase (COG0149; EC 5.3.1.1): HH195_RS02790 (WP_055258479.1, 248 aa)
- GapA, Glyceraldehyde-3-phosphate dehydrogenase (COG0057; EC 1.2.1.12): HH195_RS02780 (WP_055258475.1, 337 aa)
- Pgk, 3-phosphoglycerate kinase (COG0126; EC 2.7.2.3): HH195_RS02785 (WP_055258477.1, 392 aa)
- GpmI, Phosphoglycerate mutase, BPG-independent (COG0696; EC 5.4.2.12): HH195_RS02795 (WP_196371484.1, 511 aa)
- Eno, Enolase (COG0148; EC 4.2.1.11): HH195_RS02815 (WP_196371487.1, 444 aa)
- PykF, Pyruvate kinase (COG0469; EC 2.7.1.40): HH195_RS00910 (WP_196371236.1, 472 aa), HH195_RS06060 (WP_196370205.1, 351 aa)
Not found in this genome: Glk (COG0837), Hxk (COG5026), OxdD (COG2140), Pfk2 (COG4809), Fba1 (COG3588), FbaB (COG1830), GpmA (COG0588), ApgM (COG3635)

Pathway or system: Glycolysis.
